# External stimuli response > virus > tobamovirus multiplication > replication host factor (TOM2B)

Organism: Durio zibethinus
Source: MapMan bin assignment (PLAZA 5.0)

Genes assigned to this bin (1):
- Duzib205G1446

Identifier: 26.11.2.3
Parent bin: External stimuli response > virus > tobamovirus multiplication
